# Photosynthesis > photophosphorylation > photosystem II > photosynthetic acclimation > acclimation factor activities

Organism: Solanum lycopersicum
Source: MapMan bin assignment (PLAZA 5.0)

Photosynthesis > photophosphorylation > photosystem II > photosynthetic acclimation > acclimation factor activities > acclimation factor (MPH2) (1):
Solyc12g009600.2

Photosynthesis > photophosphorylation > photosystem II > photosynthetic acclimation > acclimation factor activities > acclimation factor (APE) (1):
- LOC101255370 (uncharacterized LOC101255370)

Photosynthesis > photophosphorylation > photosystem II > photosynthetic acclimation > acclimation factor activities > light-responsive regulatory protein (SEP) (4):
LOC101262532, LOC101250395, LOC101268563, LOC101252927

Identifier: 1.1.1.5.5
Parent bin: Photosynthesis > photophosphorylation > photosystem II > photosynthetic acclimation
Child terms with annotated genes: Photosynthesis > photophosphorylation > photosystem II > photosynthetic acclimation > acclimation factor activities > acclimation factor (MPH2) (1); Photosynthesis > photophosphorylation > photosystem II > photosynthetic acclimation > acclimation factor activities > acclimation factor (APE) (1); Photosynthesis > photophosphorylation > photosystem II > photosynthetic acclimation > acclimation factor activities > light-responsive regulatory protein (SEP) (4)
